A KEGG organism pathway
Organism: Candidatus Reidiella endopervernicosa (Prokaryotes > Bacteria > other Gammaproteobacteria > Reidiella)
Projected from a reference pathway through KEGG orthologs, so not all of it need apply to this organism.

[Reaction sequence 1]
1) alpha-D-Glucose => alpha-D-Glucose 6-phosphate. ATP + alpha-D-Glucose <=> ADP + alpha-D-Glucose 6-phosphate (R01786, EC 2.7.1.2). Catalysed by glucokinase: HUE57_06225.
2) alpha-D-Glucose 6-phosphate <=> D-Fructose 6-phosphate (R13199, EC 5.3.1.9). Catalysed by glucose-6-phosphate isomerase: pgi (HUE57_08040).
3) D-Fructose 6-phosphate => D-Fructose 1,6-bisphosphate. ATP + D-Fructose 6-phosphate <=> ADP + D-Fructose 1,6-bisphosphate (R00756, EC 2.7.1.11). Catalysed by ATP-dependent phosphofructokinase / diphosphate-dependent phosphofructokinase: HUE57_17995.
4) D-Fructose 1,6-bisphosphate <=> Glycerone phosphate + D-Glyceraldehyde 3-phosphate (R01068, EC 4.1.2.13). Catalysed by fructose-bisphosphate aldolase, class II: HUE57_00160, HUE57_04370.
5) Glycerone phosphate <=> D-Glyceraldehyde 3-phosphate. D-Glyceraldehyde 3-phosphate <=> Glycerone phosphate (R01015, EC 5.3.1.1). Catalysed by triosephosphate isomerase (TIM): HUE57_09465.
6) D-Glyceraldehyde 3-phosphate <=> 3-Phospho-D-glyceroyl phosphate. D-Glyceraldehyde 3-phosphate + Orthophosphate + NAD+ <=> 3-Phospho-D-glyceroyl phosphate + NADH + H+ (R01061, EC 1.2.1.12). Catalysed by glyceraldehyde 3-phosphate dehydrogenase (phosphorylating): gap (HUE57_00175).
7) 3-Phospho-D-glyceroyl phosphate <=> 3-Phospho-D-glycerate. ATP + 3-Phospho-D-glycerate <=> ADP + 3-Phospho-D-glyceroyl phosphate (R01512, EC 2.7.2.3). Catalysed by phosphoglycerate kinase: HUE57_00170.
8) 3-Phospho-D-glycerate <=> 2-Phospho-D-glycerate. 2-Phospho-D-glycerate <=> 3-Phospho-D-glycerate (R01518, EC 5.4.2.12). Catalysed by 2,3-bisphosphoglycerate-independent phosphoglycerate mutase: HUE57_03380.
9) 2-Phospho-D-glycerate <=> Phosphoenolpyruvate. 2-Phospho-D-glycerate <=> Phosphoenolpyruvate + H2O (R00658, EC 4.2.1.11). Catalysed by enolase 1/2/3: eno (HUE57_12880).
10) Phosphoenolpyruvate => Pyruvate. ATP + Pyruvate <=> ADP + Phosphoenolpyruvate (R00200, EC 2.7.1.40). Catalysed by pyruvate kinase: pyk (HUE57_00165), pyk (HUE57_01555).

[Reaction sequence 2 (genes listed for only part of it)]
1) Pyruvate + Thiamin diphosphate => 2-(alpha-Hydroxyethyl)thiamine diphosphate. Pyruvate + Thiamin diphosphate <=> 2-(alpha-Hydroxyethyl)thiamine diphosphate + CO2 (R00014, EC 1.2.4.1). Catalysed by pyruvate dehydrogenase E1 component subunit alpha: pdhA (HUE57_15960); pyruvate dehydrogenase E1 component subunit beta: HUE57_15955.
2) 2-(alpha-Hydroxyethyl)thiamine diphosphate + Enzyme N6-(lipoyl)lysine <=> [Dihydrolipoyllysine-residue acetyltransferase] S-acetyldihydrolipoyllysine + Thiamin diphosphate (R03270, EC 1.2.4.1). Catalysed by pyruvate dehydrogenase E1 component subunit alpha: pdhA; pyruvate dehydrogenase E1 component subunit beta: HUE57_15955.
3) [Dihydrolipoyllysine-residue acetyltransferase] S-acetyldihydrolipoyllysine <=> Acetyl-CoA + Enzyme N6-(dihydrolipoyl)lysine. Reaction R02569. No gene is listed for this step.
Alternative to steps 1-3: Pyruvate => Acetyl-CoA. Pyruvate + CoA + NAD+ <=> Acetyl-CoA + CO2 + NADH + H+ (R00209, EC 1.2.1.104). Catalysed by pyruvate dehydrogenase E1 component subunit alpha: pdhA; pyruvate dehydrogenase E1 component subunit beta: HUE57_15955; dihydrolipoyl dehydrogenase: lpdA (HUE57_08145), HUE57_15950. Alternatively: 2 Reduced ferredoxin + Acetyl-CoA + CO2 + 2 H+ <=> 2 Oxidized ferredoxin + Pyruvate + CoA (R01196, EC 1.2.7.1, 1.2.7.11). Catalysed by 2-oxoglutarate/2-oxoacid ferredoxin oxidoreductase subunit beta: HUE57_12105; pyruvate-ferredoxin/flavodoxin oxidoreductase: HUE57_12090, nifJ (HUE57_13140), nifJ (HUE57_15925). Alternatively: Pyruvate + CoA + Oxidized flavodoxin <=> Acetyl-CoA + CO2 + Reduced flavodoxin (R10866, EC 1.2.8.1). Catalysed by pyruvate-ferredoxin/flavodoxin oxidoreductase: HUE57_12090, nifJ.
4) Enzyme N6-(dihydrolipoyl)lysine <=> Enzyme N6-(lipoyl)lysine. Enzyme N6-(dihydrolipoyl)lysine + NAD+ <=> Enzyme N6-(lipoyl)lysine + NADH + H+ (R07618, EC 1.8.1.4). Catalysed by dihydrolipoyl dehydrogenase: lpdA, HUE57_15950.

[Further reactions]
beta-D-Glucose => beta-D-Glucose 6-phosphate. ATP + beta-D-Glucose <=> ADP + beta-D-Glucose 6-phosphate (R01600, EC 2.7.1.2). Catalysed by glucokinase: HUE57_06225.
alpha-D-Glucose 6-phosphate <=> beta-D-Glucose 6-phosphate (R02739, EC 5.1.3.15, 5.3.1.9). Catalysed by glucose-6-phosphate 1-epimerase: HUE57_02905; glucose-6-phosphate isomerase: pgi.
alpha-D-Glucose 6-phosphate <=> beta-D-Fructose 6-phosphate (R02740, EC 5.3.1.9). Catalysed by glucose-6-phosphate isomerase: pgi.
D-Fructose 6-phosphate <=> D-Fructose 1,6-bisphosphate. Diphosphate + D-Fructose 6-phosphate <=> Orthophosphate + D-Fructose 1,6-bisphosphate (R00764, EC 2.7.1.90). Catalysed by ATP-dependent phosphofructokinase / diphosphate-dependent phosphofructokinase: HUE57_17995.
Acetate => Acetyl-CoA. ATP + Acetate + CoA <=> AMP + Diphosphate + Acetyl-CoA (R00235, EC 6.2.1.1). Catalysed by acetyl-CoA synthetase: acs (HUE57_09660).
D-Glucose 1-phosphate <=> alpha-D-Glucose 6-phosphate (R00959, EC 5.4.2.2). Catalysed by phosphoglucomutase: HUE57_13090; phosphomannomutase / phosphoglucomutase: HUE57_05390.

This pathway is Glycolysis / Gluconeogenesis - Candidatus Reidiella endopervernicosa.
KEGG pathway rev00010
Class: Metabolism > Carbohydrate metabolism

[Modules complete in this genome]
Glycolysis, core module involving three-carbon compounds (M00002)
Glycolysis (Embden-Meyerhof pathway), glucose => pyruvate (M00001)
Pyruvate oxidation, pyruvate => acetyl-CoA (M00307)
